# CD58
Organism: Macaca mulatta

Receptors in cell-cell communication lists:
CD2: listed by ConnectomeDB2025; inferred from the human pair; PMID 1377404, 29904386